# PH01001117G0310 targets

Organism: Phyllostachys heterocycla
Source: PlantRegMap
Method: promoter motif matches that lie in conserved elements or pass the FunTFBS conservation filter

Targets with a functional binding site (FunTFBS) (106):
PH01000000G0410, PH01000001G1960, PH01000014G1630, PH01000019G0440, PH01000024G2290, PH01000025G0410, PH01000068G0320, PH01000077G1380, PH01000081G0620, PH01000089G1620, PH01000093G0840, PH01000093G1740, PH01000124G0280, PH01000173G0130, PH01000183G0280, PH01000196G0610, PH01000229G0830, PH01000269G0330, PH01000283G0810, PH01000293G0540, PH01000311G1320, PH01000324G0500, PH01000347G1190, PH01000361G0050, PH01000367G1100,
PH01000382G0560, PH01000397G0590, PH01000408G0020, PH01000412G0010, PH01000439G0530, PH01000444G0680, PH01000449G0020, PH01000462G0520, PH01000464G0270, PH01000510G0170, PH01000524G0460, PH01000534G0160, PH01000546G0950, PH01000556G0600, PH01000577G0580, PH01000597G0430, PH01000604G0280, PH01000614G0160, PH01000767G0400, PH01000775G0130, PH01000788G0760, PH01000836G0590, PH01000906G0170, PH01000931G0470, PH01001005G0700,
PH01001076G0500, PH01001133G0090, PH01001139G0200, PH01001155G0090, PH01001191G0580, PH01001201G0540, PH01001230G0380, PH01001256G0230, PH01001266G0430, PH01001274G0080, PH01001299G0250, PH01001333G0360, PH01001340G0090, PH01001409G0100, PH01001482G0420, PH01001546G0250, PH01001548G0260, PH01001552G0080, PH01001714G0210, PH01001722G0420, PH01001744G0370, PH01001759G0240, PH01001761G0300, PH01001797G0400, PH01001817G0120,
PH01001943G0150, PH01001958G0290, PH01002101G0020, PH01002124G0100, PH01002143G0260, PH01002248G0120, PH01002351G0200, PH01002362G0210, PH01002459G0200, PH01002461G0110, PH01002609G0020, PH01002667G0150, PH01002667G0160, PH01002767G0160, PH01002844G0060, PH01002905G0070, PH01003083G0110, PH01003100G0090, PH01003119G0030, PH01003178G0100, PH01003254G0010, PH01003660G0050, PH01004204G0160, PH01004423G0090, PH01004538G0050,
PH01004926G0010, PH01005352G0030, PH01005412G0080, PH01005853G0060, PH01006045G0050, PH01006977G0040

Targets with a motif in a conserved element (125):
PH01001074G0560, PH01001824G0340, PH01003235G0120, PH01000010G0770, PH01001109G0450, PH01000025G2160, PH01004753G0080, PH01004638G0050, PH01003387G0130, PH01000289G0320, PH01001151G0610, PH01001007G0040, PH01001473G0050, PH01000722G0190, PH01000003G3670, PH01000083G0620, PH01000262G1070, PH01001059G0360, PH01001583G0240, PH01000653G0760, PH01002201G0070, PH01000008G1310, PH01000183G1320, PH01000493G0660, PH01000769G0600,
PH01000642G0760, PH01001892G0010, PH01000390G0410, PH01000207G0710, PH01000174G0400, PH01000954G0440, PH01000265G0640, PH01002030G0040, PH01000799G0120, PH01000057G0860, PH01000319G0250, PH01004036G0040, PH01002829G0130, PH01002612G0190, PH01000320G0960, PH01001018G0370, PH01003725G0100, PH01000320G0980, PH01002967G0190, PH01001575G0120, PH01001174G0380, PH01000203G0070, PH01001394G0300, PH01000378G0990, PH01000846G0040,
PH01000173G0200, PH01000194G0810, PH01002416G0020, PH01001986G0010, PH01001689G0210, PH01001024G0380, PH01002871G0160, PH01000136G0200, PH01002585G0310, PH01000498G0660, PH01000967G0270, PH01003189G0030, PH01000331G0620, PH01000063G0580, PH01008079G0010, PH01001636G0200, PH01002722G0190, PH01001899G0250, PH01003154G0100, PH01000139G0850, PH01000059G1690, PH01002224G0190, PH01000653G0110, PH01004027G0130, PH01001692G0030,
PH01001092G0270, PH01001871G0210, PH01000818G0250, PH01000287G0330, PH01005423G0030, PH01002332G0210, PH01003493G0040, PH01000856G0120, PH01002686G0200, PH01002785G0180, PH01000251G0640, PH01000726G0320, PH01000000G7400, PH01000343G0490, PH01000087G0440, PH01000046G0020, PH01003778G0160, PH01000445G0700, PH01000259G0830, PH01001477G0090, PH01000397G0550, PH01000633G0070, PH01002142G0150, PH01001592G0130, PH01002393G0210,
PH01000754G0440, PH01000312G0200, PH01002163G0030, PH01000023G1420, PH01001599G0170, PH01000280G1060, PH01000460G0560, PH01000158G1070, PH01000362G0370, PH01000046G0220, PH01001704G0050, PH01000147G1100, PH01001672G0140, PH01000160G0550, PH01003904G0140, PH01000595G0430, PH01000395G0560, PH01001942G0260, PH01000154G1480, PH01002019G0190, PH01000664G0030, PH01000127G1020, PH01000001G0720, PH01000122G0370, PH01000554G0650
